# FoxO signaling pathway - Hyla sarda (Sardinian treefrog)
KEGG pathway hsq04068
Organism: Hyla sarda (Sardinian treefrog) (Eukaryotes > Animals > Amphibians > Anura)
Genes are placed on KEGG's reference pathway by orthology. The organism may not use every step.
Only part of this genome's gene assignments is listed here.
Class: Environmental Information Processing > Signal transduction

Interactions and regulation (reference wiring, genes placed by orthology):
- TGFB2 activates TGFBR1.
- TGFBR1 activates SMAD3.
- ADP activates STK11.
- STK11 activates PRKAA2 group (PRKAA2, PRKAA1, PRKAB1, PRKAG2, PRKAG3, PRKAG1) and FOXO1 group (FOXO1, FOXO3, FOXO4, FOXO6) by phosphorylation.
- PRKAA2 group activates FOXO1 group by phosphorylation.
- AMP activates STK11.
- SMAD4/130295191 [SMAD4] activates SMAD3.
- MAPK10 activates FOXO1 group by phosphorylation.
- 130296605 [STK4] activates FOXO1 group by phosphorylation.
- NLK/130305016 [NLK] inhibits FOXO1 group by phosphorylation.
- IGF1 activates IGF1R.
- IGF1R activates IRS1/IRS4.
- IRS1/IRS4 activates PIK3CB group (PIK3CB, PIK3CA, PIK3R1, PIK3R3, PIK3R2).
- PIK3CB group activates Phosphatidylinositol-3,4,5-trisphosphate.
- Phosphatidylinositol-3,4,5-trisphosphate activates PDPK1.
- PDPK1 activates CHUK/IKBKB, AKT2/AKT1 and SGK1/SGK2/SGK3 by phosphorylation.
- SGK1/SGK2/SGK3 inhibits FOXO1 group by phosphorylation.
- AKT2/AKT1 activates CHUK/IKBKB by phosphorylation.
- AKT2/AKT1 inhibits FOXO1 group by phosphorylation.
- CHUK/IKBKB inhibits FOXO1 group by phosphorylation.
- CHUK/IKBKB inhibits PTEN.
- PTEN inhibits Phosphatidylinositol-3,4,5-trisphosphate by dephosphorylation.
- HOMER3/HOMER1/HOMER2 indirectly activates PIK3CB group.
- SETD7 inhibits FOXO1 group by methylation.
- STAT3 activates FOXO1 group.
- MAPK12 group (MAPK12, MAPK11, 130275949 [P38], 130356316 [P38]) activates FOXO1 group by phosphorylation.
- CDK2 inhibits FOXO1 group by phosphorylation.
- PRMT1 activates FOXO1 group by methylation.
- USP7 inhibits FOXO1 group.
- FOXO1 group induces expression of CCNB3/130368588 [CCNB2], CCND1, PLK1/PLK2/PLK3, GADD45G, BNIP3, GABARAPL2/GABARAPL1/GABARAP, 130277243 [katE], SOD2, PCK2/PCK1, G6PC1/130296676 [G6PC], S1PR1, RAG1 and FBXO32.
- 130297431 [GRB2] activates SOS2/SOS1.
- SOS2/SOS1 activates HRAS group (HRAS, KRAS, NRAS, 130293178 [KRAS]).
- HRAS group activates RAF1/ARAF.
- RAF1/ARAF activates MAP2K1/MAP2K2 by phosphorylation.
- MAP2K1/MAP2K2 activates MAPK1 by phosphorylation.
- MAPK1 inhibits FOXO1 group by phosphorylation.

Genes:
- PIK3CB (130361488): phosphatidylinositol-4,5-bisphosphate 3-kinase catalytic subunit alpha/beta/delta [K00922; EC 2.7.1.153]
- PIK3CA (130361775): phosphatidylinositol-4,5-bisphosphate 3-kinase catalytic subunit alpha/beta/delta [K00922; EC 2.7.1.153]
- G6PC1 (130296407): glucose-6-phosphatase [K01084; EC 3.1.3.9]
- 130296676: glucose-6-phosphatase [K01084; EC 3.1.3.9]
- PTEN (130282132): phosphatidylinositol-3,4,5-trisphosphate 3-phosphatase and dual-specificity protein phosphatase PTEN [K01110; EC 3.1.3.16, 3.1.3.48, 3.1.3.67]
- PCK2 (130276549): phosphoenolpyruvate carboxykinase (GTP) [K01596; EC 4.1.1.32]
- PCK1 (130296371): phosphoenolpyruvate carboxykinase (GTP) [K01596; EC 4.1.1.32]
- CDK2 (130358708): cyclin-dependent kinase 2 [K02206; EC 2.7.11.22]
- PIK3R1 (130292615): phosphoinositide-3-kinase regulatory subunit alpha/beta/delta [K02649]
- PIK3R3 (130324373): phosphoinositide-3-kinase regulatory subunit alpha/beta/delta [K02649]
- PIK3R2 (130367560): phosphoinositide-3-kinase regulatory subunit alpha/beta/delta [K02649]
- HRAS (130276989): GTPase HRas [K02833]
- SOS2 (130295920): son of sevenless [K03099]
- SOS1 (130362643): son of sevenless [K03099]
- 130277243: catalase [K03781; EC 1.11.1.6]
- S1PR1 (130277375): sphingosine 1-phosphate receptor 1 [K04288]
- 130297431: growth factor receptor-bound protein 2-B-like isoform X1 [K04364]
- RAF1 (130275802): RAF proto-oncogene serine/threonine-protein kinase [K04366; EC 2.7.11.1]
- MAP2K1 (130368276): mitogen-activated protein kinase kinase 1 [K04368; EC 2.7.12.2]
- MAP2K2 (130369125): mitogen-activated protein kinase kinase 2 [K04369; EC 2.7.12.2]
- MAPK1 (130282993): mitogen-activated protein kinase 1/3 [K04371; EC 2.7.11.24]
- GADD45G (130308220): growth arrest and DNA-damage-inducible protein [K04402]
- 130296605: serine/threonine kinase 4 [K04411]
- MAPK10 (130363909): mitogen-activated protein kinase 8/9/10 (c-Jun N-terminal kinase) [K04440; EC 2.7.11.24]
- 130275949: p38 MAP kinase [K04441; EC 2.7.11.24]
- 130356316: p38 MAP kinase [K04441; EC 2.7.11.24]
- MAPK12 (130369054): p38 MAP kinase [K04441; EC 2.7.11.24]
- MAPK11 (130369055): p38 MAP kinase [K04441; EC 2.7.11.24]
- AKT2 (130291673): RAC serine/threonine-protein kinase [K04456; EC 2.7.11.1]
- AKT1 (130295975): RAC serine/threonine-protein kinase [K04456; EC 2.7.11.1]
- CHUK (130282718): inhibitor of nuclear factor kappa-B kinase subunit alpha [K04467; EC 2.7.11.10]
- 130305016: nemo like kinase [K04468; EC 2.7.11.24]
- NLK (130356661): nemo like kinase [K04468; EC 2.7.11.24]
- EP300 (130275586): E1A/CREB-binding protein [K04498; EC 2.3.1.48]
- CREBBP (130284005): E1A/CREB-binding protein [K04498; EC 2.3.1.48]
- SMAD4 (130294959): mothers against decapentaplegic homolog 4 [K04501]
- 130295191: mothers against decapentaplegic homolog 4 [K04501]
- CCND1 (130277179): G1/S-specific cyclin-D1 [K04503]
- INS (130277725): insulin [K04526]
- SOD2 (130362542): superoxide dismutase, Fe-Mn family [K04564; EC 1.15.1.1]
- TGFBR1 (130273627): TGF-beta receptor type-1 [K04674; EC 2.7.11.30]
- STAT3 (130296530): signal transducer and activator of transcription 3 [K04692]
- IGF1R (130368329): insulin-like growth factor 1 receptor [K05087; EC 2.7.10.1]
- IGF1 (130367020): insulin-like growth factor 1 [K05459]
- PDPK1 (130284690): 3-phosphoinositide dependent protein kinase-1 [K06276; EC 2.7.11.1]
- PLK1 (130284129): polo-like kinase 1 [K06631; EC 2.7.11.21]
- IRS4 (130290280): insulin receptor substrate 2 [K07187]
- 130302058: MFS transporter, SP family, solute carrier family 2 (facilitated glucose transporter), member 4 [K07191]
- PRKAA2 (130283450): 5'-AMP-activated protein kinase, catalytic alpha subunit [K07198; EC 2.7.11.31]
- PRKAA1 (130295319): 5'-AMP-activated protein kinase, catalytic alpha subunit [K07198; EC 2.7.11.31]
- PRKAB1 (130281996): 5'-AMP-activated protein kinase, regulatory beta subunit [K07199]
- PRKAG2 (130273206): 5'-AMP-activated protein kinase, regulatory gamma subunit [K07200]
- PRKAG3 (130284458): 5'-AMP-activated protein kinase, regulatory gamma subunit [K07200]
- PRKAG1 (130358670): 5'-AMP-activated protein kinase, regulatory gamma subunit [K07200]
- FOXO1 (130358572): forkhead box protein O1 [K07201]
- IKBKB (130367938): inhibitor of nuclear factor kappa-B kinase subunit beta [K07209; EC 2.7.11.10]
- STK11 (130267549): serine/threonine-protein kinase 11 [K07298; EC 2.7.11.1]
- KRAS (130267787): GTPase KRas [K07827]
- 130293178: GTPase KRas [K07827]
- NRAS (130356610): GTPase NRas [K07828]
- GABARAPL2 (130276454): GABA(A) receptor-associated protein [K08341]
- GABARAPL1 (130281968): GABA(A) receptor-associated protein [K08341]
- GABARAP (130312825): GABA(A) receptor-associated protein [K08341]
- ARAF (130291852): A-Raf proto-oncogene serine/threonine-protein kinase [K08845; EC 2.7.11.1]
- PLK2 (130310993): polo-like kinase 2 [K08861; EC 2.7.11.21]
- PLK3 (130283513): polo-like kinase 3 [K08862; EC 2.7.11.21]
- FOXG1 (130295788): forkhead box protein G [K09385]
- FOXO3 (130362180): forkhead box protein O3 [K09408]
- FBXO32 (130274401): F-box protein 25/32 [K10305]
- RAG1 (130277314): V(D)J recombination-activating protein 1 [K10628; EC 2.3.2.27]
- SETD7 (130360526): [histone H3]-lysine4 N-methyltransferase [K11431; EC 2.1.1.364]
- PRMT1 (130294338): type I protein arginine methyltransferase [K11434; EC 2.1.1.319]
- USP7 (130285474): ubiquitin carboxyl-terminal hydrolase 7 [K11838; EC 3.4.19.12]
- FOXO4 (130291177): forkhead box protein O4 [K12358]
- SGK1 (130362318): serum/glucocorticoid-regulated kinase 1 [K13302; EC 2.7.11.1]
- SGK2 (130297467): serum/glucocorticoid-regulated kinase 2 [K13303; EC 2.7.11.1]
- SGK3 (130274133): serum/glucocorticoid-regulated kinase 3 [K13304; EC 2.7.11.1]
- TGFB2 (130363048): transforming growth factor beta-2 [K13376]
- HOMER3 (130270314): homer [K15010]
- HOMER1 (130292944): homer [K15010]
- HOMER2 (130368468): homer [K15010]
- BNIP3 (130281601): BCL2/adenovirus E1B 19 kDa protein-interacting protein 3 [K15464]
- IRS1 (130361583): insulin receptor substrate 1 [K16172]
- FOXO6 (130356183): forkhead box protein O6 [K17847]
- 130368588: G2/mitotic-specific cyclin-B2 [K21770]
- CCNB3 (130291117): G2/mitotic-specific cyclin-B3 [K21771]
- SMAD3 (130368270): mothers against decapentaplegic homolog 3 [K23605]
